Lysine metabolism in Parapedobacter indicus RK1
Subsystem of EMBL GEMs Parapedobacter indicus RK1, a genome-scale metabolic model of Parapedobacter indicus RK1. It holds 6 reactions and 5 genes.
The model file names no subsystems; reactions are grouped by the subsystem or pathway that their identifiers have in BiGG, VMH, KEGG or MetaCyc, so a group may be only a fragment of its pathway.

reaction | equation | compartment | EC | gene rule | PMID
Lysine oxygenase | L-Lysine + O2 -> CO2 + H+ + H2O + 5-Aminopentanamide | cytosol | 1.13.12.2 | - | -
APENTAMAH | H2O + 5-Aminopentanamide -> 5-Aminopentanoate + Ammonia | cytosol | 3.5.1.30 | WP_090627929.1 | -
5-aminopentanoate:2-oxoglutarate aminotransferase | 2-Oxoglutarate + 5-Aminopentanoate <-> L-Glutamate + 5-Oxopentanoate | cytosol | 2.6.1.48 | WP_090626202.1 | -
Glutarate-semialdehyde:NAD+ oxidoreductase | H2O + NAD+ + 5-Oxopentanoate -> 2 H+ + NADH + Glutarate | cytosol | 1.2.1.20 | WP_090628033.1 or WP_090631628.1 | -
Glutaryl-CoA synthetase | ATP + CoA + Glutarate -> ADP + Phosphate + Glutaryl-CoA | cytosol | 6.2.1.6 | WP_090623407.1 | -
Glutaryl-CoA dehydrogenase (citosol) | FAD + H+ + Glutaryl-CoA -> Crotonoyl-CoA + CO2 + FADH2 | cytosol | 1.3.99.7 | - | -